One subsystem of AGORA2 Rubrobacter aplysinae RV113, a genome-scale metabolic model of Rubrobacter aplysinae RV113, version 2.01: 21 reactions and 16 genes.

reaction | equation | compartment | EC | gene rule | PMID
succinate dehyrdogenase | FADH2 + Ubiquinone-8 <=> FAD + Ubiquinol-8 | cytosol | 1.3.99.1 | ABD53_RS12255 and ABD53_RS12250 | -
3-Carboxy-1-hydroxypropyl-ThPP:lipoamide | 3-Carboxy-1-hydroxypropyl-ThPP + lipoamide <=> S-Succinyldihydrolipoamide + Thiamine diphosphate | cytosol | 1.2.4.2 | ABD53_RS02595 | -
2-oxoglutarate dehydrogenase | 2-Oxoglutarate + H+ + Thiamine diphosphate => 3-Carboxy-1-hydroxypropyl-ThPP + CO2 | cytosol | 1.2.4.2 | ABD53_RS02595 | -
Aconitase | Citrate <=> Isocitrate | cytosol | 4.2.1.3 | - | -
aconitase (half-reaction B, Isocitrate hydro-lyase) | cis-Aconitate + H2O <=> Isocitrate | cytosol | 4.2.1.3 | unknown gene and (ABD53_RS04335 or ABD53_RS02420) | -
isocitrate dehydrogenase NAD | Isocitrate + NAD+ <=> 2-Oxoglutarate + CO2 + NADH | cytosol | 1.1.1.41 | ABD53_RS09560 or ABD53_RS01695 | -
Isocitrate Dehydrogenase (NADP) | Isocitrate + NADP+ => 2-Oxoglutarate + CO2 + NADPH | cytosol | 1.1.1.42 | - | -
Isocitrate lyase | Isocitrate => glyoxylate + Succinate | cytosol | 4.1.3.1 | ABD53_RS06295 | -
succinate dehydrogenase | FAD + Succinate <=> FADH2 + Fumarate | cytosol | 1.3.5.2 | (ABD53_RS12255 and unknown gene and ABD53_RS12250) or ABD53_RS13590 | -
fumarate reductase | Fumarate + Menaquinol 8 => Menaquinone 8 + Succinate | cytosol | 1.3.99.1 | ABD53_RS12255 or unknown genes and ABD53_RS13590 and unknown gene) or (ABD53_RS12255 and ABD53_RS12250) | -
succinate dehydrogenase (irreversible) | Ubiquinone-8 + Succinate => Fumarate + Ubiquinol-8 | cytosol | 1.3.5.2 | ABD53_RS12255 or (ABD53_RS13590 and unknown genes or (ABD53_RS12250 and ABD53_RS12255) | -
fumarate reductase | 2-Demethylmenaquinol 8 + Fumarate => 2-Demethylmenaquinone 8 + Succinate | cytosol | 1.3.99.1 | ABD53_RS12255 or unknown genes and ABD53_RS13590 and unknown genes or (ABD53_RS12255 and ABD53_RS12250) | -
succinyl-CoA synthetase (ADP-forming) | ATP + CoA + Succinate <=> ADP + phosphate + Succinyl-CoA | cytosol | 6.2.1.5 | ABD53_RS09630 and ABD53_RS09635 | -
succinyl-CoA:enzyme N6-(dihydrolipoyl)lysine S-succinyltransferase, irreversible | dihydrolipoamide + Succinyl-CoA => S-Succinyldihydrolipoamide + CoA | cytosol | - | ABD53_RS02590 | -
fumarate reductase | Fumarate + Ubiquinol-8 => Ubiquinone-8 + Succinate | cytosol | 1.3.99.1 | - | -
Fumarase | Fumarate + H2O <=> L-malate | cytosol | 4.2.1.2 | ABD53_RS15435 | -
Malate Dehydrogenase | L-malate + NAD+ <=> H+ + NADH + Oxaloacetate | cytosol | 1.1.1.299, 1.1.1.37 | ABD53_RS09590 | -
citrate synthase | Acetyl-CoA + H2O + Oxaloacetate => Citrate + CoA + H+ | cytosol | 2.3.3.1, 2.3.3.16, 2.3.3.3 | - | -
aconitase (half-reaction A, Citrate hydro-lyase) | Citrate <=> cis-Aconitate + H2O | cytosol | 4.2.1.3 | (ABD53_RS04335 or ABD53_RS02420) and unknown gene | -
Oxaloacetate synthase, reversible | Citrate + CoA + H+ <=> Acetyl-CoA + H2O + Oxaloacetate | cytosol | 2.3.3.1, 2.3.3.3, 4.1.3.7 | ABD53_RS06745 | -
phosphoenolpyruvate carboxykinase | ATP + Oxaloacetate <=> ADP + CO2 + Phosphoenolpyruvate | cytosol | 4.1.1.49 | ABD53_RS10770 | -

Subsystem: Citric acid cycle